ADP-L-glycero-beta-D-manno-heptose biosynthesis in Azospirillum lipoferum

Class: Nucleotide-sugar biosynthesis. Proteins placed by automatic annotation (unreviewed entries).

Sub-pathway: ADP-L-glycero-beta-D-manno-heptose from D-glycero-beta-D-manno-heptose 7-phosphate
Step 3 of 4: D-glycero-beta-D-manno-heptose 1-phosphate adenylyltransferase (EC 2.7.7.70); D-glycero-beta-D-manno-heptose-7-phosphate kinase (EC 2.7.1.167). Genes: rfaE1 (FZ942_02320, A0A5A9GU00)
  D-glycero-beta-D-manno-heptose 1-phosphate + ATP + H(+) = ADP-D-glycero-beta-D-manno-heptose + diphosphate [RHEA:27465]
  D-glycero-beta-D-manno-heptose 7-phosphate + ATP = D-glycero-beta-D-manno-heptose 1,7-bisphosphate + ADP + H(+) [RHEA:27473]
Step 4 of 4: ADP-glyceromanno-heptose 6-epimerase (EC 5.1.3.20). Genes: rfaD (FZ942_03835, A0A5A9GUY4)
  ADP-D-glycero-beta-D-manno-heptose = ADP-L-glycero-beta-D-manno-heptose [RHEA:17577]
